DNA replication in Mycolicibacterium tusciae

Class: Genetic information processing. Proteins placed by automatic annotation (unreviewed entries).

Member: ribonucleoside-diphosphate reductase (EC 1.17.4.1). Genes: BST47_13435 (A0A1X0JQC7), BST47_13400 (A0A1X0JSI7)
  a 2'-deoxyribonucleoside 5'-diphosphate + [thioredoxin]-disulfide + H2O = a ribonucleoside 5'-diphosphate + [thioredoxin]-dithiol [RHEA:23252]
